Organism: Cryptocotyle lingua. Proteins placed by automatic annotation (unreviewed entries).

Sub-pathway: L-cysteine from L-homocysteine and L-serine
Step 1 of 2: cystathionine beta-synthase (EC 4.2.1.22). Genes: CBS (A0A7U0TJ41)
  L-homocysteine + L-serine = L,L-cystathionine + H2O [RHEA:10112]

Not placed at a step:
Other members. Genes: CTH (A0A7U0YEP9)

Pathway: L-cysteine biosynthesis (amino-acid biosynthesis) in Cryptocotyle lingua.
